Gluconeogenesis in Lepidothrix coronata

Class: Carbohydrate biosynthesis. Proteins placed by automatic annotation (unreviewed entries).

Member: phosphoenolpyruvate carboxykinase (GTP) (EC 4.1.1.32). Genes: PCK1 (A0A6J0H8J6)
  oxaloacetate + GTP = phosphoenolpyruvate + GDP + CO2 [RHEA:10388]
  L-seryl-[protein] + GTP = O-phospho-L-seryl-[protein] + GDP + H(+) [RHEA:64020]
Member: fructose-bisphosphatase (EC 3.1.3.11). Genes: LOC108493164 (A0A6J0GIL3), LOC108493182 (A0A6J0GIU1)
  beta-D-fructose 1,6-bisphosphate + H2O = beta-D-fructose 6-phosphate + phosphate [RHEA:11064]
Member: glucose-6-phosphatase (EC 3.1.3.9). Genes: G6PC (A0A6J0ISG8), G6PC2 (A0A6J0J076)
  D-glucose 6-phosphate + H2O = D-glucose + phosphate [RHEA:16689]
Member: triose-phosphate isomerase (EC 5.3.1.1); methylglyoxal synthase (EC 4.2.3.3). Genes: TPI1 (A0A6J0H6X4)
  D-glyceraldehyde 3-phosphate = dihydroxyacetone phosphate [RHEA:18585]
  dihydroxyacetone phosphate = methylglyoxal + phosphate [RHEA:17937]
Other members. Genes: G6PC2 (A0A6J0J0B6), G6PC3 (A0A6J0J5K0)
